Pyruvate metabolism - Coccidioides posadasii
KEGG pathway cpw00620
Organism: Coccidioides posadasii (Eukaryotes > Fungi > Ascomycetes > Eurotiomycetes)
Projected from a reference pathway through KEGG orthologs, so not all of it need apply to this organism.
Class: Metabolism > Carbohydrate metabolism

[Pyruvate oxidation, pyruvate => acetyl-CoA (module M00307, complete in this genome)]
1. Pyruvate + Thiamin diphosphate => 2-(alpha-Hydroxyethyl)thiamine diphosphate. Pyruvate + Thiamin diphosphate <=> 2-(alpha-Hydroxyethyl)thiamine diphosphate + CO2 (R00014, EC 1.2.4.1). Catalysed by pyruvate dehydrogenase E1 component subunit alpha: CPC735_040720; pyruvate dehydrogenase E1 component subunit beta: CPC735_061380.
2. 2-(alpha-Hydroxyethyl)thiamine diphosphate + Enzyme N6-(lipoyl)lysine <=> [Dihydrolipoyllysine-residue acetyltransferase] S-acetyldihydrolipoyllysine + Thiamin diphosphate (R03270, EC 1.2.4.1). Catalysed by pyruvate dehydrogenase E1 component subunit alpha: CPC735_040720; pyruvate dehydrogenase E1 component subunit beta: CPC735_061380.
3. [Dihydrolipoyllysine-residue acetyltransferase] S-acetyldihydrolipoyllysine <=> Acetyl-CoA + Enzyme N6-(dihydrolipoyl)lysine. Acetyl-CoA + Enzyme N6-(dihydrolipoyl)lysine <=> CoA + [Dihydrolipoyllysine-residue acetyltransferase] S-acetyldihydrolipoyllysine (R02569, EC 2.3.1.12). Catalysed by pyruvate dehydrogenase E2 component (dihydrolipoyllysine-residue acetyltransferase): CPC735_066070.
- Alternative to steps 1-3: Pyruvate => Acetyl-CoA. Pyruvate + CoA + NAD+ <=> Acetyl-CoA + CO2 + NADH + H+ (R00209, EC 1.2.1.104). Catalysed by pyruvate dehydrogenase E1 component subunit alpha: CPC735_040720; pyruvate dehydrogenase E1 component subunit beta: CPC735_061380; dihydrolipoyl dehydrogenase: CPC735_066840; pyruvate dehydrogenase E2 component (dihydrolipoyllysine-residue acetyltransferase): CPC735_066070.
4. Enzyme N6-(dihydrolipoyl)lysine <=> Enzyme N6-(lipoyl)lysine. Enzyme N6-(dihydrolipoyl)lysine + NAD+ <=> Enzyme N6-(lipoyl)lysine + NADH + H+ (R07618, EC 1.8.1.4). Catalysed by dihydrolipoyl dehydrogenase: CPC735_066840.

[Further reactions]
- (S)-Malate <=> Pyruvate + CO2. (S)-Malate + NADP+ <=> Pyruvate + CO2 + NADPH + H+ (R00216, EC 1.1.1.40). Catalysed by malate dehydrogenase (oxaloacetate-decarboxylating)(NADP+): CPC735_054470.
- Acetyl phosphate <=> Acetate. ATP + Acetate <=> ADP + Acetyl phosphate (R00315, EC 2.7.2.1). Catalysed by acetate kinase: CPC735_005490.
- Oxaloacetate <=> (S)-Malate. (S)-Malate + NAD+ <=> Oxaloacetate + NADH + H+ (R00342, EC 1.1.1.37). Catalysed by malate dehydrogenase: CPC735_066110, CPC735_037510.
- Phosphoenolpyruvate => Pyruvate. ATP + Pyruvate <=> ADP + Phosphoenolpyruvate (R00200, EC 2.7.1.40). Catalysed by pyruvate kinase: CPC735_020700.
- Acetyl phosphate => Acetate. Acetyl phosphate + H2O <=> Acetate + Orthophosphate (R00317, EC 3.6.1.7). Catalysed by acylphosphatase: CPC735_053110.
- Acetyl-CoA => Acetate. Acetyl-CoA + H2O <=> CoA + Acetate (R00227, EC 3.1.2.1). Catalysed by acetyl-CoA hydrolase: CPC735_063030.
- Acetate <=> Acetyl adenylate. ATP + Acetate <=> Diphosphate + Acetyl adenylate (R00316, EC 6.2.1.1). Catalysed by acetyl-CoA synthetase: CPC735_049370.
- Acetyl adenylate <=> Acetyl-CoA. Acetyl adenylate + CoA <=> AMP + Acetyl-CoA (R00236, EC 6.2.1.1). Catalysed by acetyl-CoA synthetase: CPC735_049370.
- Acetyl-CoA => Acetoacetyl-CoA. 2 Acetyl-CoA <=> CoA + Acetoacetyl-CoA (R00238, EC 2.3.1.9). Catalysed by acetyl-CoA C-acetyltransferase: CPC735_039190, CPC735_035840.
- Acetyl-CoA => (R)-2-Hydroxybutane-1,2,4-tricarboxylate. Acetyl-CoA + H2O + 2-Oxoglutarate <=> (R)-2-Hydroxybutane-1,2,4-tricarboxylate + CoA (R00271, EC 2.3.3.14). Catalysed by homocitrate synthase: CPC735_015150.
- Acetyl-CoA => (S)-Malate. (S)-Malate + CoA <=> Acetyl-CoA + H2O + Glyoxylate (R00472, EC 2.3.3.9). Catalysed by malate synthase: CPC735_012310.
- Pyruvate => Oxaloacetate. ATP + Pyruvate + HCO3- <=> ADP + Orthophosphate + Oxaloacetate (R00344, EC 6.4.1.1). Catalysed by pyruvate carboxylase: CPC735_019190.
- Acetyl-CoA => Malonyl-CoA. ATP + Acetyl-CoA + HCO3- <=> ADP + Orthophosphate + Malonyl-CoA (R00742, EC 6.4.1.2). Catalysed by acetyl-CoA carboxylase / biotin carboxylase 1: CPC735_054820.
- Acetyl-CoA => alpha-Isopropylmalate. alpha-Isopropylmalate + CoA <=> Acetyl-CoA + 3-Methyl-2-oxobutanoic acid + H2O (R01213, EC 2.3.3.13). Catalysed by 2-isopropylmalate synthase: CPC735_008960.
- (R)-Lactate => Pyruvate. (R)-Lactate + 2 Ferricytochrome c <=> Pyruvate + 2 Ferrocytochrome c + 2 H+ (R00197, EC 1.1.2.4). Catalysed by D-lactate dehydrogenase (cytochrome): CPC735_058160, CPC735_042500.
- Pyruvate => (R)-Lactate. Pyruvate + (R)-2-Hydroxyglutarate <=> (R)-Lactate + 2-Oxoglutarate (R11593, EC 1.1.99.40). Catalysed by (R)-2-hydroxyglutarate---pyruvate transhydrogenase: CPC735_029240.
- Oxaloacetate <=> Phosphoenolpyruvate. ATP + Oxaloacetate <=> ADP + Phosphoenolpyruvate + CO2 (R00341, EC 4.1.1.49). Catalysed by phosphoenolpyruvate carboxykinase (ATP): CPC735_051350.
- Phosphoenolpyruvate => Pyruvate. Nucleoside triphosphate + Pyruvate <=> NDP + Phosphoenolpyruvate (R02320, EC 2.7.1.40). Catalysed by pyruvate kinase: CPC735_020700.
- (S)-Malate <=> Fumarate. (S)-Malate <=> Fumarate + H2O (R01082, EC 4.2.1.2). Catalysed by fumarate hydratase, class II: CPC735_024880.
- (S)-Lactate => Pyruvate. (S)-Lactate + 2 Ferricytochrome c <=> Pyruvate + 2 Ferrocytochrome c + 2 H+ (R00196, EC 1.1.2.3). Catalysed by L-lactate dehydrogenase (cytochrome): CPC735_064190, CPC735_002750.
- Ethanol <=> Acetaldehyde. Ethanol + NADP+ <=> Acetaldehyde + NADPH + H+ (R00746, EC 1.1.1.2). Catalysed by alcohol dehydrogenase (NADP+): CPC735_041920, CPC735_013500.
- Acetaldehyde <=> Acetate. Acetaldehyde + NAD+ + H2O <=> Acetate + NADH + H+ (R00710, EC 1.2.1.3). Catalysed by aldehyde dehydrogenase (NAD+): CPC735_022760, CPC735_023850, CPC735_063850.
- Ethanol <=> Acetaldehyde. Ethanol + NAD+ <=> Acetaldehyde + NADH + H+ (R00754, EC 1.1.1.1). Catalysed by S-(hydroxymethyl)glutathione dehydrogenase / alcohol dehydrogenase: CPC735_059600; alcohol dehydrogenase, propanol-preferring: CPC735_026240, CPC735_000030, CPC735_044080.
- (R)-S-Lactoylglutathione => (R)-Lactate. (R)-S-Lactoylglutathione + H2O <=> Glutathione + (R)-Lactate (R01736, EC 3.1.2.6). Catalysed by hydroxyacylglutathione hydrolase: CPC735_016780.
- Methylglyoxal => (R)-Lactate. (R)-Lactate <=> Methylglyoxal + H2O (R09796, EC 4.2.1.130). Catalysed by D-lactate dehydratase: CPC735_005110.
- (R)-S-Lactoylglutathione <=> Methylglyoxal. (R)-S-Lactoylglutathione <=> Glutathione + Methylglyoxal (R02530, EC 4.4.1.5). Catalysed by lactoylglutathione lyase: CPC735_051520.

[Modules complete in this genome]
- Pyruvate oxidation, pyruvate => acetyl-CoA (M00307)
